Organism: Mycosarcoma maydis. Proteins placed by automatic annotation (unreviewed entries).

Sub-pathway: CTP from UDP
Step 2 of 2: CTP synthase (glutamine hydrolyzing) (EC 6.3.4.2). Genes: UMAG_00770 (A0A0D1EAW1)
  UTP + L-glutamine + ATP + H2O = CTP + L-glutamate + ADP + phosphate + 2 H(+) [RHEA:26426]

Pathway: CTP biosynthesis via de novo pathway (pyrimidine metabolism) in Mycosarcoma maydis.
